nitrobenzene degradation II

Organism: Zea mays CML333
Source: MaizeGDB_E2P2_CML333 E2P2 pathway table (computationally predicted pathway/genome database)

Reaction steps:
1. nitrobenzene + dioxygen + NADH => catechol + nitrite + NAD+ (EC 1.14.12.23; RXN-3661)
   enzyme: nitroarene dioxygenase, encoded by Zm00026ab143490, Zm00026ab200910

Genes (2): Zm00026ab143490, Zm00026ab200910

Identifier: PWY-5640
Pathway class: Nitrobenzene Degradation
Evidence in the reference record: computational

Summary (from the reference record of this pathway):
Summary from MetaCyc:

nitrobenzene is frequently released in the effluent from explosives manufacture as well as in the manufacture of organic chemicals and plastics. It is the primary starting material for the manufacture of aniline, a compound used in the production of polyurethane [PMID 8368838]. The pollution potential of nitrobenzene is very large, and it is listed among the U.S. Environmental Protection Agency priority pollutants.

The bacterium Comamonas sp. JS765, which was isolated from an industrial waste treatment plant in New Jersey, can utilize nitrobenzene as the sole source for carbon, nitrogen and energy [PMID 16535050]. nitrobenzene is converted to catechol by the enzyme nitrobenzene dioxygenase, a large complex that belongs to the family of Rieske nonheme iron oxygenases [PMID 11823201]. The catechol is then degraded by a meta-cleavage pathway via 2-oxopent-4-enoate to pyruvate and acetyl-CoA [PMID 10382261].

A different pathway for the degeradation of nitrobenzene is described in nitrobenzene degradation I.
